Pathway: Terpenoid backbone biosynthesis - Polyodon spathula (Mississippi paddlefish)
KEGG pathway pspa00900
Organism: Polyodon spathula (Mississippi paddlefish) (Eukaryotes > Animals > Fishes > other Actinopterygii)
The steps and any description are KEGG's general ones. This genome's genes are matched to them by orthology.
Class: Metabolism > Metabolism of terpenoids and polyketides

C5 isoprenoid biosynthesis, mevalonate pathway (module M00095, complete in this genome)
Step 1: Acetyl-CoA <=> Acetoacetyl-CoA. 2 Acetyl-CoA <=> CoA + Acetoacetyl-CoA (R00238, EC 2.3.1.9). Catalysed by acetyl-CoA C-acetyltransferase: acat1 (121302708), acat2 (121316999).
Step 2: Acetoacetyl-CoA + Acetyl-CoA => (S)-3-Hydroxy-3-methylglutaryl-CoA. (S)-3-Hydroxy-3-methylglutaryl-CoA + CoA <=> Acetyl-CoA + H2O + Acetoacetyl-CoA (R01978, EC 2.3.3.10). Catalysed by hydroxymethylglutaryl-CoA synthase: 121300388, 121317171.
Step 3: (S)-3-Hydroxy-3-methylglutaryl-CoA => (R)-Mevalonate. (R)-Mevalonate + CoA + 2 NADP+ <=> (S)-3-Hydroxy-3-methylglutaryl-CoA + 2 NADPH + 2 H+ (R02082, EC 1.1.1.34). Catalysed by hydroxymethylglutaryl-CoA reductase (NADPH): 121305348, 121313494.
Step 4: (R)-Mevalonate => (R)-5-Phosphomevalonate. ATP + (R)-Mevalonate <=> ADP + (R)-5-Phosphomevalonate (R02245, EC 2.7.1.36). Catalysed by mevalonate kinase: 121296782, 121299935.
Step 5: (R)-5-Phosphomevalonate => (R)-5-Diphosphomevalonate. ATP + (R)-5-Phosphomevalonate <=> ADP + (R)-5-Diphosphomevalonate (R03245, EC 2.7.4.2). Catalysed by phosphomevalonate kinase: pmvk (121306972).
Step 6: (R)-5-Diphosphomevalonate => Isopentenyl diphosphate. ATP + (R)-5-Diphosphomevalonate <=> ADP + Orthophosphate + Isopentenyl diphosphate + CO2 (R01121, EC 4.1.1.33). Catalysed by diphosphomevalonate decarboxylase: mvda (121296376), 121326140.
Step 7: Isopentenyl diphosphate <=> Dimethylallyl diphosphate (R01123, EC 5.3.3.2). Catalysed by isopentenyl-diphosphate Delta-isomerase: 121310761, 121314081.

C10-C20 isoprenoid biosynthesis, non-plant eukaryotes (module M00367, complete in this genome)
Step 1: Dimethylallyl diphosphate + Isopentenyl diphosphate => Geranyl diphosphate. Dimethylallyl diphosphate + Isopentenyl diphosphate <=> Diphosphate + Geranyl diphosphate (R01658, EC 2.5.1.1). Catalysed by farnesyl diphosphate synthase: fdps (121306997); geranylgeranyl diphosphate synthase, type III: ggps1 (121317205).
Step 2: Geranyl diphosphate + Isopentenyl diphosphate => trans,trans-Farnesyl diphosphate. Geranyl diphosphate + Isopentenyl diphosphate <=> Diphosphate + trans,trans-Farnesyl diphosphate (R02003, EC 2.5.1.10). Catalysed by farnesyl diphosphate synthase: fdps; geranylgeranyl diphosphate synthase, type III: ggps1.
Step 3: trans,trans-Farnesyl diphosphate + Isopentenyl diphosphate => Geranylgeranyl diphosphate. trans,trans-Farnesyl diphosphate + Isopentenyl diphosphate <=> Diphosphate + Geranylgeranyl diphosphate (R02061, EC 2.5.1.29). Catalysed by geranylgeranyl diphosphate synthase, type III: ggps1.

Further reactions
- trans,trans-Farnesyl diphosphate => ditrans,polycis-Polyprenyl diphosphate. trans,trans-Farnesyl diphosphate + n Isopentenyl diphosphate <=> ditrans,polycis-Polyprenyl diphosphate + n Diphosphate (R05556, EC 2.5.1.87). Catalysed by ditrans,polycis-polyprenyl diphosphate synthase: dhdds (121303250); dehydrodolichyl diphosphate syntase complex subunit NUS1: 121316175, 121317307.
- trans,trans-Farnesyl diphosphate => all-trans-Decaprenyl diphosphate. trans,trans-Farnesyl diphosphate + 7 Isopentenyl diphosphate <=> all-trans-Decaprenyl diphosphate + 7 Diphosphate (R09249, EC 2.5.1.91). Catalysed by decaprenyl-diphosphate synthase subunit 1: 121312081, 121314120; decaprenyl-diphosphate synthase subunit 2: pdss2 (121317411).
- trans,trans-Farnesyl diphosphate => S-Farnesyl protein. trans,trans-Farnesyl diphosphate + Protein-cysteine <=> S-Farnesyl protein + Diphosphate (R09844, EC 2.5.1.58). Catalysed by protein farnesyltransferase subunit beta: 121324820, 121329662; protein farnesyltransferase/geranylgeranyltransferase type-1 subunit alpha: fnta (121323495).
- S-Farnesyl protein => Protein C-terminal S-farnesyl-L-cysteine. S-Farnesyl protein + H2O <=> Protein C-terminal S-farnesyl-L-cysteine + Peptide (R09845, EC 3.4.24.84). Catalysed by STE24 endopeptidase: zmpste24 (121308247); intramembrane prenyl-peptidase: rce1a (121306238), 121310463.
- Protein C-terminal S-farnesyl-L-cysteine => Protein C-terminal S-farnesyl-L-cysteine methyl ester. S-Adenosyl-L-methionine + Protein C-terminal S-farnesyl-L-cysteine <=> S-Adenosyl-L-homocysteine + Protein C-terminal S-farnesyl-L-cysteine methyl ester (R04496, EC 2.1.1.100). Catalysed by protein-S-isoprenylcysteine O-methyltransferase: 121329121, 121329172.
- Farnesylcysteine => 2-trans,6-trans-Farnesal. Farnesylcysteine + Oxygen + H2O <=> 2-trans,6-trans-Farnesal + L-Cysteine + Hydrogen peroxide (R09562, EC 1.8.3.5, 1.8.3.6). Catalysed by prenylcysteine oxidase / farnesylcysteine lyase: 121302340, 121303146.

Modules complete in this genome
- C10-C20 isoprenoid biosynthesis, non-plant eukaryotes (M00367)
- C5 isoprenoid biosynthesis, mevalonate pathway (M00095)
